Pathway: Ether lipid metabolism - Ectopseudomonas khazarica
KEGG pathway pkh00565
Organism: Ectopseudomonas khazarica (Prokaryotes > Bacteria > other Gammaproteobacteria > Ectopseudomonas)
Projected from a reference pathway through KEGG orthologs, so not all of it need apply to this organism.
Only part of this genome's gene assignments is listed here.
Class: Metabolism > Lipid metabolism

## Reactions
* 1-(1-Alkenyl)-sn-glycero-3-phosphocholine => sn-Glycero-3-phosphocholine. 1-(1-Alkenyl)-sn-glycero-3-phosphocholine + H2O <=> Aldehyde + sn-Glycero-3-phosphocholine (R02745, EC 3.3.2.2). Catalysed by alkenylglycerophosphocholine hydrolase: JLK41_07675.
* sn-Glycero-3-phosphoethanolamine => 1-(1-Alkenyl)-sn-glycero-3-phosphoethanolamine. 1-(1-Alkenyl)-sn-glycero-3-phosphoethanolamine + H2O <=> Aldehyde + sn-Glycero-3-phosphoethanolamine (R03415, EC 3.3.2.2). Catalysed by alkenylglycerophosphocholine hydrolase: JLK41_07675.
* Acylglycerone phosphate => O-Alkylglycerone phosphate. Acylglycerone phosphate + Long-chain alcohol <=> O-Alkylglycerone phosphate + Long-chain acid anion (R04311, EC 2.5.1.26). Catalysed by alkyldihydroxyacetonephosphate synthase: JLK41_08095.
